Galactose metabolism in Trichoplax adhaerens

Class: Carbohydrate metabolism. Proteins placed by automatic annotation (unreviewed entries).

Member: aldose 1-epimerase (EC 5.1.3.3). Genes: TRIADDRAFT_28936 (B3S4K8)
  alpha-D-glucose = beta-D-glucose [RHEA:10264]
  alpha-D-galactose = beta-D-galactose [RHEA:28675]
Member: UDP-glucose--hexose-1-phosphate uridylyltransferase (EC 2.7.7.12). Genes: TRIADDRAFT_30823 (B3S7Z6)
  alpha-D-galactose 1-phosphate + UDP-alpha-D-glucose = alpha-D-glucose 1-phosphate + UDP-alpha-D-galactose [RHEA:13989]
Member: UDP-glucose 4-epimerase (EC 5.1.3.2); UDP-N-acetylglucosamine 4-epimerase (EC 5.1.3.7). Genes: TRIADDRAFT_57929 (B3S253), TRIADDRAFT_50469 (B3S254)
  UDP-alpha-D-glucose = UDP-alpha-D-galactose [RHEA:22168]
  UDP-N-acetyl-alpha-D-glucosamine = UDP-N-acetyl-alpha-D-galactosamine [RHEA:20517]
Member: aldose 1-epimerase (EC 5.1.3.3). Genes: TRIADDRAFT_54524 (B3RSA1)
  alpha-D-galactose = beta-D-galactose [RHEA:28675]
